Purine nucleoside salvage in Salsuginibacillus halophilus

Class: Purine metabolism. Proteins placed by automatic annotation (unreviewed entries).

Member: purine-nucleoside phosphorylase (EC 2.4.2.1). Genes: B0H94_111119 (A0A2P8HAP4), B0H94_111118 (A0A2P8HAQ1)
  a purine 2'-deoxy-D-ribonucleoside + phosphate = a purine nucleobase + 2-deoxy-alpha-D-ribose 1-phosphate [RHEA:36431]
